# One carbon pool by folate - Phycobium rhodophyticola
KEGG pathway prhd00670
Organism: Phycobium rhodophyticola (Prokaryotes > Bacteria > Alphaproteobacteria > Phycobium)
Genes are placed on KEGG's reference pathway by orthology. The organism may not use every step.
Only part of this genome's gene assignments is listed here.
Class: Metabolism > Metabolism of cofactors and vitamins

[Methionine degradation (module M00035, partly present)]
1) L-Methionine => S-Adenosyl-L-methionine. Orthophosphate + Diphosphate + S-Adenosyl-L-methionine <=> ATP + L-Methionine + H2O (R00177, EC 2.5.1.6). Catalysed by S-adenosylmethionine synthetase: metK (N4R57_05855).
2) S-Adenosyl-L-methionine => S-Adenosyl-L-homocysteine. Reaction R04858.
3) S-Adenosyl-L-homocysteine => L-Homocysteine. S-Adenosyl-L-homocysteine + H2O <=> Adenosine + L-Homocysteine (R00192, EC 3.13.2.1). Catalysed by adenosylhomocysteinase: ahcY (N4R57_20435).
4) L-Serine + L-Homocysteine => L-Cystathionine. Reaction R01290.

[Further reactions]
5,10-Methylenetetrahydrofolate <=> 5,10-Methenyltetrahydrofolate. 5,10-Methylenetetrahydrofolate + NADP+ <=> 5,10-Methenyltetrahydrofolate + NADPH (R01220, EC 1.5.1.5). Catalysed by methylenetetrahydrofolate dehydrogenase (NADP+) / methenyltetrahydrofolate cyclohydrolase: folD (N4R57_05245).
5,10-Methenyltetrahydrofolate <=> 10-Formyltetrahydrofolate. 5,10-Methenyltetrahydrofolate + H2O <=> 10-Formyltetrahydrofolate + H+ (R01655, EC 3.5.4.9). Catalysed by methylenetetrahydrofolate dehydrogenase (NADP+) / methenyltetrahydrofolate cyclohydrolase: folD.

[Other genes on the map]
lpdA (N4R57_12280): dihydrolipoyl dehydrogenase [K00382; EC 1.8.1.4]
lpdA (N4R57_14485): dihydrolipoyl dehydrogenase [K00382; EC 1.8.1.4]
